# Solute transport > carrier-mediated transport > CPA superfamily > CPA-2 family

Organism: Daucus carota
Source: MapMan bin assignment (PLAZA 5.0)

Solute transport > carrier-mediated transport > CPA superfamily > CPA-2 family > proton:monovalent cation antiporter (CHX) (23):
DCAR_005014 DCAR_005707 DCAR_006855 DCAR_007346 DCAR_008528 DCAR_010131 DCAR_010252 DCAR_010485 DCAR_011865 DCAR_012272 DCAR_012797 DCAR_014046 DCAR_014839 DCAR_022383 DCAR_024799 DCAR_024954 DCAR_027082 DCAR_027745 DCAR_027746 DCAR_028252 DCAR_028887 DCAR_029540 DCAR_030414

Solute transport > carrier-mediated transport > CPA superfamily > CPA-2 family > proton:potassium cation antiporter (KEA) (8):
- DCAR_003127
- DCAR_006915
- DCAR_007726
- DCAR_008601
- DCAR_015945
- DCAR_020217
- DCAR_021888
- DCAR_025143

Identifier: 24.2.8.2
Parent bin: Solute transport > carrier-mediated transport > CPA superfamily
Child terms with annotated genes: Solute transport > carrier-mediated transport > CPA superfamily > CPA-2 family > proton:monovalent cation antiporter (CHX) (23); Solute transport > carrier-mediated transport > CPA superfamily > CPA-2 family > proton:potassium cation antiporter (KEA) (8)
